Spermidine biosynthesis in Clostridium cellulovorans 743B

Class: Amine and polyamine biosynthesis. Proteins placed by automatic annotation (unreviewed entries).

Sub-pathway: spermidine from putrescine
Step 1 of 1: spermidine synthase (EC 2.5.1.16). Genes: speE (Clocel_2109, D9SMY6)
  S-adenosyl 3-(methylsulfanyl)propylamine + putrescine = S-methyl-5'-thioadenosine + spermidine + H(+) [RHEA:12721]
